D-xylose degradation in Aspergillus homomorphus CBS 101889

Class: Carbohydrate metabolism. Proteins placed by automatic annotation (unreviewed entries).

Member: D-xylose reductase (NADPH) (EC 1.1.1.431); D-xylose reductase [NAD(P)H] (EC 1.1.1.307); D-xylose reductase (NADH) (EC 1.1.1.430). Genes: BO97DRAFT_445215 (A0A395HQX9)
  xylitol + NADP(+) = D-xylose + NADPH + H(+) [RHEA:27445]
  xylitol + NAD(+) = D-xylose + NADH + H(+) [RHEA:27441]
